Type IVB secretion/DNA transfer system in Dyadobacter fermentans DSM 18053

Genome GCF_000023125.1 (Bacteroidota); 1 of 7 orthologous groups present.

- DotG, Type IVB secretion/DNA transfer system protein DotG/IcmE, contains pentapeptide repeats (COG1357): DFER_RS13770 (WP_015812250.1, 187 aa), DFER_RS18595 (WP_229206043.1, 125 aa), DFER_RS21845 (WP_015813830.1, 482 aa)
Not found in this genome: DotC (COG6034), DotD (COG6035), DotE (COG6036), DotF (COG6037), DotH (COG6038), DotN (COG6039)
